Organism: Homo sapiens
Evidence: text mining, prediction, high-throughput screens or automatic expansion of pathway diagrams; not curated as such by hand

Text-mined or predicted regulation:
Transcription factors without a cited paper, each regulates transcription of [this gene product]: E2F1, FOS, RUNX1, SOX2 [PAZAR, DoRothEA confidence D]

Intercellular roles and location: cell surface, plasma membrane, receptor, transmembrane

Target: OR2W6P
Identifier: Q8NHA6
Protein name: Putative olfactory receptor 2W6